Galactose metabolism - Zonotrichia leucophrys gambelii (white-crowned sparrow)
KEGG pathway zle00052
Organism: Zonotrichia leucophrys gambelii (white-crowned sparrow) (Eukaryotes > Animals > Birds > Passeriformes)
The steps and any description are KEGG's general ones. This genome's genes are matched to them by orthology.
Only part of this genome's gene assignments is listed here.
Class: Metabolism > Carbohydrate metabolism

## Galactose degradation, Leloir pathway, galactose => alpha-D-glucose-1P (module M00632, complete in this genome)
1. D-Galactose <=> alpha-D-Galactose (R10619, EC 5.1.3.3). Catalysed by aldose 1-epimerase: GALM (135445989).
2. alpha-D-Galactose => alpha-D-Galactose 1-phosphate. ATP + alpha-D-Galactose <=> ADP + alpha-D-Galactose 1-phosphate (R01092, EC 2.7.1.6). Catalysed by galactokinase: GALK1 (135455279).
3. alpha-D-Galactose 1-phosphate + UDP-glucose <=> UDP-alpha-D-galactose + D-Glucose 1-phosphate. UDP-glucose + alpha-D-Galactose 1-phosphate <=> D-Glucose 1-phosphate + UDP-alpha-D-galactose (R00955, EC 2.7.7.12). Catalysed by UDPglucose--hexose-1-phosphate uridylyltransferase: GALT (135459491).
4. UDP-alpha-D-galactose <=> UDP-glucose. UDP-glucose <=> UDP-alpha-D-galactose (R00291, EC 5.1.3.2). Catalysed by UDP-glucose 4-epimerase: GALE (135457135).

## Further reactions
- D-Galactose <=> Galactitol. D-Galactose + NADH + H+ <=> Galactitol + NAD+ (R01093, EC 1.1.1.21). Catalysed by aldehyde reductase: 135456383, 135459406.
- D-Tagatose 6-phosphate <=> D-Tagatose 1,6-bisphosphate. D-Tagatose 6-phosphate + ATP <=> D-Tagatose 1,6-bisphosphate + ADP (R03236, EC 2.7.1.11). Catalysed by 6-phosphofructokinase 1: PFKP (135443602), PFKL (135451529), PFKM (135459069).
- D-Tagatose 6-phosphate <=> D-Tagatose 1,6-bisphosphate. CTP + D-Tagatose 6-phosphate <=> CDP + D-Tagatose 1,6-bisphosphate (R03237, EC 2.7.1.11). Catalysed by 6-phosphofructokinase 1: PFKP, PFKL, PFKM.
- D-Tagatose 6-phosphate <=> D-Tagatose 1,6-bisphosphate. UTP + D-Tagatose 6-phosphate <=> UDP + D-Tagatose 1,6-bisphosphate (R03238, EC 2.7.1.11). Catalysed by 6-phosphofructokinase 1: PFKP, PFKL, PFKM.
- D-Tagatose 6-phosphate <=> D-Tagatose 1,6-bisphosphate. ITP + D-Tagatose 6-phosphate <=> IDP + D-Tagatose 1,6-bisphosphate (R03239, EC 2.7.1.11). Catalysed by 6-phosphofructokinase 1: PFKP, PFKL, PFKM.
- D-Galactose <=> Galactitol. D-Galactose + NADPH + H+ <=> Galactitol + NADP+ (R01095, EC 1.1.1.21). Catalysed by aldehyde reductase: 135456383, 135459406.
- UDP-alpha-D-galactose => Lactose. UDP-alpha-D-galactose + D-Glucose <=> UDP + Lactose (R00503, EC 2.4.1.22). Catalysed by beta-1,4-galactosyltransferase 1: B4GALT1 (135459757); beta-1,4-galactosyltransferase 2: B4GALT2 (135451336).
- Lactose => alpha-D-Glucose + D-Galactose. Lactose + H2O <=> alpha-D-Glucose + D-Galactose (R01678, EC 3.2.1.108, 3.2.1.23). Catalysed by lactase-phlorizin hydrolase: LCT (135450222); beta-galactosidase: GLB1 (135443922).
- alpha-D-Glucose <=> alpha-D-Glucose 6-phosphate. ATP + alpha-D-Glucose <=> ADP + alpha-D-Glucose 6-phosphate (R01786, EC 2.7.1.1, 2.7.1.2). Catalysed by hexokinase: HK3 (135453886), 135457022; glucokinase: GCK (135457029).
- alpha-D-Glucose 6-phosphate <=> alpha-D-Glucose. alpha-D-Glucose 6-phosphate + H2O <=> alpha-D-Glucose + Orthophosphate (R01788, EC 3.1.3.9). Catalysed by glucose-6-phosphatase: G6PC2 (135450254), G6PC3 (135458280), G6PC1 (135458553).
- alpha-D-Galactosyl-(1->3)-1D-myo-inositol <=> D-Galactose + myo-Inositol. alpha-D-Galactosyl-(1->3)-1D-myo-inositol + H2O <=> myo-Inositol + D-Galactose (R01194, EC 3.2.1.22). Catalysed by alpha-galactosidase: GLA (135447909).
- Raffinose => Sucrose. Raffinose + H2O <=> D-Galactose + Sucrose (R01103, EC 3.2.1.22). Catalysed by alpha-galactosidase: GLA.
- Sucrose => D-Glucose + D-Fructose. Sucrose + H2O <=> D-Fructose + D-Glucose (R00801, EC 3.2.1.20). Catalysed by alpha-glucosidase: 135458532; maltase-glucoamylase: SI (135451478); lysosomal alpha-glucosidase: 135454170, GAA (135455580); neutral alpha-glucosidase C: GANC (135448183).
- Melibiose => D-Galactose + D-Glucose. Melibiose + H2O <=> D-Galactose + D-Glucose (R01101, EC 3.2.1.22). Catalysed by alpha-galactosidase: GLA.
- Stachyose => D-Galactose + Raffinose. Stachyose + H2O <=> Raffinose + D-Galactose (R03634, EC 3.2.1.22). Catalysed by alpha-galactosidase: GLA.
- D-Gal alpha 1->6D-Gal alpha 1->6D-Glucose => Melibiose + D-Galactose. D-Gal alpha 1->6D-Gal alpha 1->6D-Glucose + H2O <=> D-Galactose + Melibiose (R05549, EC 3.2.1.22). Catalysed by alpha-galactosidase: GLA.
- D-Glucose 1-phosphate <=> UDP-glucose. UTP + D-Glucose 1-phosphate <=> Diphosphate + UDP-glucose (R00289, EC 2.7.7.9). Catalysed by UTP--glucose-1-phosphate uridylyltransferase: UGP2 (135445964).
- D-Glucose 1-phosphate <=> alpha-D-Glucose 6-phosphate (R00959, EC 5.4.2.2). Catalysed by phosphoglucomutase: PGM1 (135451328); phosphoglucomutase / phosphopentomutase: PGM2 (135446473).
- 3-beta-D-Galactosyl-sn-glycerol <=> Glycerol + D-Galactose. 3-beta-D-Galactosyl-sn-glycerol + H2O <=> D-Galactose + Glycerol (R01104, EC 3.2.1.22). Catalysed by alpha-galactosidase: GLA.
- Epimelibiose <=> D-Mannose + D-Galactose. Epimelibiose + H2O <=> D-Mannose + D-Galactose (R01329, EC 3.2.1.22). Catalysed by alpha-galactosidase: GLA.
- Melibiitol <=> D-Sorbitol + D-Galactose. Melibiitol + H2O <=> D-Sorbitol + D-Galactose (R02926, EC 3.2.1.22). Catalysed by alpha-galactosidase: GLA.

## Modules complete in this genome
- Galactose degradation, Leloir pathway, galactose => alpha-D-glucose-1P (M00632)
- UDP-Gal biosynthesis, Gal => UDP-Gal (M00554)
